MapMan bin: Secondary metabolism > phenolics > flavonoid biosynthesis > dihydroflavonols > flavanone 3-hydroxylase
Species: Capsicum annuum
Database: MapMan bin assignment (PLAZA 5.0)
Identifier: 9.2.2.5.3
Parent bin: Secondary metabolism > phenolics > flavonoid biosynthesis > dihydroflavonols

Genes assigned to this bin (1):
- CAN.G1274.2
